Cell wall organisation > cellulose > cellulose synthase complex (CSC) > CSC components > cellulose synthase (CesA)
Physcomitrium patens, MapMan bin assignment (PLAZA 5.0)

Identifier: 21.1.1.1.1
Parent bin: Cell wall organisation > cellulose > cellulose synthase complex (CSC) > CSC components

Genes assigned to this bin (8):
LOC112276250, LOC112280291, LOC112285828, LOC112286610, LOC112286893, LOC112286966, LOC112292510, Pp3c15_7120
